MapMan bin: Protein translocation > nucleus > nucleocytoplasmic transport > nuclear pore complex (NPC) > outer ring > scaffold nucleoporin (NUP43)
Species: Saccharum spontaneum
Database: MapMan bin assignment (PLAZA 5.0)
Identifier: 23.5.1.1.1.6
Parent bin: Protein translocation > nucleus > nucleocytoplasmic transport > nuclear pore complex (NPC) > outer ring

Genes assigned to this bin (4):
- Sspon.06G0008060-1A
- Sspon.06G0008060-1P
- Sspon.06G0008060-2B
- Sspon.06G0008060-3C
